# Pinene, camphor and geraniol degradation - Acaryochloris sp. 'Moss Beach'
KEGG pathway acam00907
Organism: Acaryochloris sp. 'Moss Beach' (Prokaryotes > Bacteria > Cyanobacteriota > Acaryochloris)
Projected from a reference pathway through KEGG orthologs, so not all of it need apply to this organism.
Class: Metabolism > Metabolism of terpenoids and polyketides

Reactions:
  Geraniol => Geranial. Geraniol + NADP+ <=> Geranial + NADPH + H+ (R03581, EC 1.1.1.183). Catalysed by alcohol/geraniol dehydrogenase (NADP+): HRE53_13510.
  7-Methyl-3-oxo-6-octenoyl-CoA => 5-Methylhex-4-enoyl-CoA. 7-Methyl-3-oxo-6-octenoyl-CoA + CoA <=> 5-Methylhex-4-enoyl-CoA + Acetyl-CoA (R08091, EC 2.3.1.16). Catalysed by acetyl-CoA acyltransferase: HRE53_28695.
  5-Methyl-3-oxo-4-hexenoyl-CoA => 3-Methylcrotonyl-CoA. 5-Methyl-3-oxo-4-hexenoyl-CoA + CoA <=> 3-Methylcrotonyl-CoA + Acetyl-CoA (R08095, EC 2.3.1.16). Catalysed by acetyl-CoA acyltransferase: HRE53_28695.
  Nerol => cis-Citral. Nerol + NADP+ <=> cis-Citral + NADPH + H+ (R08083, EC 1.1.1.183). Catalysed by alcohol/geraniol dehydrogenase (NADP+): HRE53_13510.
